Organism: Musa acuminata
Source: BananaCyc enzyme list, placed on PMN pathways by enzyme name (computationally predicted pathway/genome database)

Reaction steps:
1. protoheme + (2E,6E)-farnesyl diphosphate + H2O => ferroheme o + diphosphate (EC 2.5.1.141)
   enzyme: heme o biosynthesis, encoded by MA11_G16320
2. ferroheme o + H2O + an oxidized electron carrier => ferroheme i + a reduced two electron carrier
   enzyme: heme a synthase, encoded by MA03_G04020
3. ferroheme i + H2O + an oxidized electron carrier => hydroxyferroheme i + a reduced two electron carrier
   enzyme: heme a synthase, encoded by MA03_G04020
4. hydroxyferroheme i => ferroheme a + H2O (spontaneous)

Genes (2): MA11_G16320, MA03_G04020

Pathway name: heme a biosynthesis

Identifier: PWY-7856
Pathway class: Heme Biosynthesis
Linked pathways: protoheme -> heme b biosynthesis II (oxygen-independent) -> heme b biosynthesis I (aerobic)
Evidence in the reference record: experimental
